Prosthecochloris sp. SCSIO W1102

Carbohydrate-active enzymes of this genome, by CAZy family (locus or protein name [GenBank protein]).
Taxonomy ID: 2992243
Lineage: cellular organisms; Bacteria; Pseudomonadati; FCB group; Bacteroidota/Chlorobiota group; Chlorobiota; Chlorobiia; Chlorobiales; Chlorobiaceae; Prosthecochloris; unclassified Prosthecochloris
Glycoside Hydrolases (GH) in 8 proteins; GlycosylTransferases (GT) in 31 proteins; Carbohydrate Esterases (CE) in 2 proteins

GH3 (1): OO185_05375 [UZJ39363.1]
GH13 (3): OO185_05150 [UZJ39318.1]; OO185_02320 [UZJ39955.1]; OO185_05145 (TreS) [UZJ39317.1]
GH15 (1): OO185_00555 [UZJ39620.1]
GH65 (1): OO185_00350 [UZJ39585.1]
GH108 (1): OO185_02540 [UZJ39999.1]
GH171 (1): OO185_04960 [UZJ39283.1]
GT1 (3): OO185_02305 [UZJ39952.1]; OO185_04435 (fragment) [UZJ39185.1]; OO185_05080 [UZJ39304.1]
GT2 (9): OO185_00880 [UZJ39679.1]; OO185_01420 [UZJ39781.1]; OO185_04725 [UZJ39237.1]; OO185_04075 [UZJ39118.1]; OO185_02340 [UZJ39959.1]; OO185_05320 [UZJ39352.1]; OO185_01320 [UZJ39762.1]; OO185_05330 [UZJ39354.1]; OO185_05270 [UZJ39342.1]
GT4 (9): OO185_04060 [UZJ39115.1]; OO185_04050 [UZJ39114.1]; OO185_05295 [UZJ39347.1]; OO185_04065 [UZJ39116.1]; OO185_03705 [UZJ39051.1]; OO185_05325 [UZJ39353.1]; OO185_04080 [UZJ39119.1]; OO185_04085 (fragment) [UZJ39120.1]; OO185_05305 [UZJ39349.1]
GT9 (1): OO185_04070 [UZJ39117.1]
GT19 (1): OO185_03565 (LpxB) [UZJ39025.1]
GT26 (1): OO185_05240 [UZJ39336.1]
GT28 (1): OO185_05700 (MurG) [UZJ39424.1]
GT30 (1): OO185_02245 [UZJ39940.1]
GT35 (1): OO185_02140 (GlgP) [UZJ39919.1]
GT51 (2): OO185_04420 [UZJ40128.1]; OO185_04770 (MtgA) [UZJ39246.1]
GT119 (1): OO185_05705 [UZJ40135.1]
GTnc (1): OO185_04115 [UZJ39125.1]
CE11 (1): OO185_03025 [UZJ40090.1]
CE14 (1): OO185_00900 (Bshb1) [UZJ39683.1]